Acetyl-CoA biosynthesis in Legionella fallonii LLAP-10

Class: Metabolic intermediate biosynthesis. Proteins placed by automatic annotation (unreviewed entries).

Sub-pathway: acetyl-CoA from acetate
Step 1 of 2: acetate kinase (EC 2.7.2.1). Genes: ackA (LFA_pA0056, A0A098G9K5), ackA (LFA_3123, A0A098GAF5)
  acetate + ATP = acetyl phosphate + ADP [RHEA:11352]
